Organism: Zea mays Ki11
Source: MaizeGDB_E2P2_Ki11 E2P2 pathway table (computationally predicted pathway/genome database)

Reaction steps:
1. 1-O-sinapoyl-β-D-glucose + choline => O-sinapoylcholine + D-glucopyranose (EC 2.3.1.91)
   enzyme: sinapoylglucose--choline O-sinapoyltransferase, encoded by Zm00030ab307140
   follows step 3
2. H2O + O-sinapoylcholine => H+ + choline + sinapate (EC 3.1.1.49)
   enzyme: sinapine esterase, encoded by Zm00030ab029230, Zm00030ab029300, Zm00030ab048880, Zm00030ab113060, Zm00030ab121340, Zm00030ab158330, Zm00030ab158380, Zm00030ab158390, Zm00030ab158400, Zm00030ab158410, Zm00030ab158420, Zm00030ab162070, Zm00030ab224960, Zm00030ab248250, Zm00030ab331130, Zm00030ab340900, Zm00030ab360620, Zm00030ab361850, Zm00030ab386090, Zm00030ab433470
3. UDP-α-D-glucose + sinapate => 1-O-sinapoyl-β-D-glucose + UDP (EC 2.4.1.120)
   no enzyme is linked to this step in the database
4. 2 1-O-sinapoyl-β-D-glucose => 1,2-di-O-sinapoyl-β-D-glucose + D-glucopyranose (EC 2.3.1.103)
   no enzyme is linked to this step in the database
5. 1-O-sinapoyl-β-D-glucose + (S)-malate => sinapoyl-(S)-malate + D-glucopyranose (EC 2.3.1.92)
   no enzyme is linked to this step in the database
   follows step 3

Genes (21): Zm00030ab307140, Zm00030ab029230, Zm00030ab029300, Zm00030ab048880, Zm00030ab113060, Zm00030ab121340, Zm00030ab158330, Zm00030ab158380, Zm00030ab158390, Zm00030ab158400, Zm00030ab158410, Zm00030ab158420, Zm00030ab162070, Zm00030ab224960, Zm00030ab248250, Zm00030ab331130, Zm00030ab340900, Zm00030ab360620, Zm00030ab361850, Zm00030ab386090, Zm00030ab433470

This is the pathway sinapate ester biosynthesis

Identifier: PWY-3301
Pathway class: Cinnamate Biosynthesis
Linked pathways: sinapate -> ferulate and sinapate biosynthesis -> free phenylpropanoid acid biosynthesis
Evidence in the reference record: experimental
References: PMID 8972602, 11080303, 8382030, 15053762, 9880351, 11080161, 0009618461

Summary (from the reference record of this pathway):
General information: Sinapoylesters (sinapoylmalate, sinapoylcholine) have been found predominantly in the Brassicaceae family, where those esters are among the major soluble phenylpropanoid metabolites to be accumulated [PMID 8972602]. While the function of sinapoylcholine as such is not yet elucidated, sinapoylmalate has been found to act as an UV-B protectant in vegetative plant tissues [PMID 11080303]. It has been established that each of the sinapoyl esters are produced and utilized at different times in the course of the plant's development. During the germination of the seeds the formation of sinapoylglucose and sinapoylcholine prevails, which is reflected by the fact that most crucifer seeds are especially rich of sinapoylcholine (sinapine) [PMID 8382030]. The sinapine esterase hydrolyzes sinapine producing sinapate and choline which has been proposed to be needed for the biosynthesis of phosphatidylcholine (choline biosynthesis III) in the growing seedlings. In this development stage the seedlings use the released sinapate to produce sinapoylmalate via the intermediate sinapoylglucose [PMID 8972602] to increase UV-B tolerance. Sinapoylmalate is not produced under light limiting conditions, implicating that a light factor may be required for the final assembly of the compound [PMID 9880351]. This finding fits in the role and timed appearance of sinapoylmalate. Indeed, dark-grown seedlings contain considerably less sinapoylmalate and accumulate another sinapate ester, 1,2-disinapoylglucose instead. This has been discussed as a 'disproportionation' reaction to channel 1-sinapoylglucose towards diverse metabolic products in response to developmental circumstances. It has been shown that the biosynthesis and deposition of sinapate esters takes place in the vacuole, whereas the energy rich compound sinapoylglucose is probably formed in the cytosol. Sinapoylmalate has also been found to be accumulated in the adaxial surface of the leaves, suggesting the possibility of a transportation step between biosynthesis and accumulation of sinapate esters [PMID 9880351]. Special information: The sinapate ester pathway is governed by five enzymes, which appear to be transcriptional regulated in response to seed and seedling development. It has been proposed that the transcriptional control of the glucosyltransferase and sinapoyltransferases link sinapate to the sinapate ester pathway in a coordinated manner [PMID 15053762]. However, how the sinapate ester pathway is actually regulated is still a matter of debate. Based on results with a mutant line of Arabidopsis thaliana with enhanced expression of the gene encoding cinnamate 4-hydroxylase (C4H) coinciding with a increased production of sinapate esters, the C4H was proposed to be the rate-limiting step of this pathway [PMID 11080161]. This enzyme catalyzes the first step in the phenylpropanoid acid biosynthetic sequence leading to sinapic acid, the direct precursor for the sinapate esters. This sequence is also involved in the biosynthesis of syringyl lignin, where the ferulate-5-hydroxylase (F5H) catalyzing the final step to sinapate, is considered as a rate-limiting step [PMID 0009618461]. Consequently, this enzyme was proposed to be regulatory for the sinapate ester biosynthesis as well. However, Ruegger and coworkers [PMID 9880351] could demonstrate that, while F5H is regulatory involved in the making of syringyl lignin its role in sinapate ester biosynthesis is different. The results of this work point out either a more upstream transcriptional regulation excluding the phenylpropanoid acid pathway or a regulation which may be posttranscriptional in nature. Sinapoylesters are considered as antinutritive compounds, contributing to bitter taste, forming complexes with proteins during oil refining, and overall diminishing the value of seeds for human purposes. Special attention within this area is given to the prime model plant Arabidopsis thaliana, where the pathway has already been investigated on the molecular level [PMID 15053762].
